Glycine biosynthesis in Veillonella rodentium

Class: Amino-acid biosynthesis. Proteins placed by automatic annotation (unreviewed entries).

Sub-pathway: glycine from L-serine
Step 1 of 1: glycine hydroxymethyltransferase (EC 2.1.2.1). Genes: glyA (SAMEA44547418_01162, A0A239ZAG5)
  (6R)-5,10-methylene-5,6,7,8-tetrahydrofolate + glycine + H2O = (6S)-5,6,7,8-tetrahydrofolate + L-serine [RHEA:15481]
